Cpa6
Organism: Mus musculus (translated from human by orthology)
Identifier: Q5U901
Protein name: Carboxypeptidase A6

Regulation collected from pathway and interaction resources:
1. Ar (Androgen receptor) regulates transcription of Cpa6 [HTRIdb; PMID 20610535]
2. E2f4 (Transcription factor E2F4) regulates transcription of Cpa6 [HTRIdb; PMID 17531812]
3. Foxp3 (Forkhead box protein P3) regulates transcription of Cpa6 [HTRIdb; PMID 20554955]